Organism: Calamus simplicifolius
Source: MapMan bin assignment (PLAZA 5.0)

Genes assigned to this bin (2):
- CALSI_Maker00033422
- CALSI_Maker00033593

MapMan bin: Carbohydrate metabolism > nucleotide sugar biosynthesis > UDP-D-glucuronic acid biosynthesis > myo-inositol oxidation pathway (MIOP) > D-glucuronic acid kinase
Identifier: 3.13.3.2.2
Parent bin: Carbohydrate metabolism > nucleotide sugar biosynthesis > UDP-D-glucuronic acid biosynthesis > myo-inositol oxidation pathway (MIOP)
